Pathway: Dioxin degradation - Mycolicibacterium vanbaalenii
KEGG pathway mva00621
Organism: Mycolicibacterium vanbaalenii (Prokaryotes > Bacteria > Actinomycetota > Mycolicibacterium)
Projected from a reference pathway through KEGG orthologs, so not all of it need apply to this organism.
Class: Metabolism > Xenobiotics biodegradation and metabolism

Dioxins and dioxin-like compounds, including PCDDs, PCDFs and PCBs, are persistent organic pollutants (POPs) that are resistant to environmental degradation. However, POPs can be degraded by certain microorganisms with acquisition of a novel set of enzymes, such as biphenyl degradation by Paraburkholderia xenovorans LB400 involving four novel enzymes encoded in operon-like structures. DDT, another POP, and carbazol are also known to be degraded in similar pathways.

## Reactions
- 2-Hydroxy-2,4-pentadienoate => 4-Hydroxy-2-oxopentanoate. 2-Hydroxy-2,4-pentadienoate + H2O <=> 4-Hydroxy-2-oxopentanoate (R02601, EC 4.2.1.80). Catalysed by 2-keto-4-pentenoate hydratase: Mvan_0595, Mvan_4393, Mvan_5236.
- 4-Hydroxy-2-oxopentanoate => Pyruvate + Acetaldehyde. Acetaldehyde + Pyruvate <=> 4-Hydroxy-2-oxopentanoate (R00750, EC 4.1.3.39). Catalysed by 4-hydroxy 2-oxovalerate aldolase: Mvan_0597, Mvan_4391, Mvan_5234.
- Acetaldehyde => Acetyl-CoA. Acetaldehyde + CoA + NAD+ <=> Acetyl-CoA + NADH + H+ (R00228, EC 1.2.1.10). Catalysed by acetaldehyde dehydrogenase: Mvan_0596, Mvan_4392, Mvan_5235.
